EMBL GEMs Sulfitobacter noctilucae NB 68: Butanoate metabolism
Organism: Sulfitobacter noctilucae NB 68
3 reactions and 2 genes.
The model file names no subsystems; reactions are grouped by the subsystem or pathway that their identifiers have in BiGG, VMH, KEGG or MetaCyc, so a group may be only a fragment of its pathway.

1. Acetoin dehydrogenase, EC 1.1.1.303
   NAD+ + R Acetoin => H+ + NADH + Diacetyl  (cytosol)
   Genes: WP_025050895.1

2. Acetoin dehydrogenase
   NADP+ + R Acetoin => H+ + NADPH + Diacetyl  (cytosol)
   Genes: WP_025050895.1

3. HCO3 equilibration reaction, EC 4.2.1.1
   CO2 + H2O <=> H+ + Bicarbonate  (cytosol)
   Genes: WP_025050211.1 (can also be spontaneous)

Genes: WP_025050895.1, WP_025050211.1